Organism: Brachypodium distachyon
Source: BrachypodiumCyc table of 20230103 (computationally predicted pathway/genome database)

Reaction steps:
1. ATP + 5-phospho-α-D-ribose 1-diphosphate <=> 1-(5-phospho-β-D-ribosyl)-ATP + diphosphate (EC 2.4.2.17)
   enzyme: ATP phosphoribosyltransferase, encoded by Bradi1g76130
2. 1-(5-phospho-β-D-ribosyl)-ATP + H2O => 1-(5-phospho-β-D-ribosyl)-AMP + diphosphate + H+ (EC 3.6.1.31)
   enzyme: phosphoribosyl-ATP pyrophosphatase, encoded by Bradi2g10490
3. 1-(5-phospho-β-D-ribosyl)-AMP + H2O => 1-(5-phospho-β-D-ribosyl)-5-[(5-phosphoribosylamino)methylideneamino]imidazole-4-carboxamide (EC 3.5.4.19)
   enzyme: phosphoribosyl-AMP cyclohydrolase, encoded by Bradi2g10490
4. 1-(5-phospho-β-D-ribosyl)-5-[(5-phosphoribosylamino)methylideneamino]imidazole-4-carboxamide => phosphoribulosylformimino-AICAR-phosphate (EC 5.3.1.16)
   enzyme: 1-(5-phosphoribosyl)-5-[(5-phosphoribosylamino)methylideneamino]imidazole-4-carboxamide isomerase, encoded by Bradi2g25930
5. phosphoribulosylformimino-AICAR-phosphate + L-glutamine => H+ + L-glutamate + D-erythro-1-(imidazol-4-yl)-glycerol 3-phosphate + 5-amino-1-(5-phospho-D-ribosyl)imidazole-4-carboxamide (EC 4.3.2.10)
   enzyme: imidazole glycerol phosphate synthase, encoded by Bradi1g67700
6. D-erythro-1-(imidazol-4-yl)-glycerol 3-phosphate => 3-(imidazol-4-yl)-2-oxopropyl phosphate + H2O (EC 4.2.1.19)
   enzyme: imidazoleglycerol-phosphate dehydratase, encoded by Bradi5g21900
7. 3-(imidazol-4-yl)-2-oxopropyl phosphate + L-glutamate <=> L-histidinol phosphate + 2-oxoglutarate (EC 2.6.1.9)
   enzyme: histidinol-phosphate aminotransferase, encoded by Bradi3g52980
8. L-histidinol phosphate + H2O => histidinol + phosphate (EC 3.1.3.15; location: periplasm (sensu Gram-negative Bacteria), cytosol)
   enzyme: histidinol-phosphatase, encoded by Bradi2g09540
9. histidinol + NAD+ <=> H+ + histidinal + NADH (EC 1.1.1.23)
   enzyme: histidinol dehydrogenase, encoded by Bradi1g17340, Bradi5g09041, Bradi5g09046
10. histidinal + NAD+ + H2O => 2 H+ + L-histidine + NADH (EC 1.1.1.23)
   enzyme: histidinol dehydrogenase, encoded by Bradi1g17340, Bradi5g09041, Bradi5g09046

Genes (10): Bradi1g76130, Bradi2g10490, Bradi2g25930, Bradi1g67700, Bradi5g21900, Bradi3g52980, Bradi2g09540, Bradi1g17340, Bradi5g09041, Bradi5g09046

The pathway described above is: L-histidine biosynthesis

Identifier: HISTSYN-PWY
Pathway class: L-histidine Biosynthesis
Linked pathways: 5-amino-1-(5-phospho-D-ribosyl)imidazole-4-carboxamide -> Inosine-5'-phosphate Biosynthesis; 5-phospho-α-D-ribose 1-diphosphate -> PRPP biosynthesis
Evidence in the reference record: experimental

Summary (from the reference record of this pathway):
The pathway in plants is essentially the same as that operating in microorganisms. However, there are a few noteworthy differences between the plant enzymes and the microbial enzymes: 1) the second and third steps are catalyzed by a single bifunctional enzyme in plants. 2) the fifth step, conversion of phosphoribulosylformimino-AICAR-phosphate (BBM III) to D-erythro-1-(imidazol-4-yl)-glycerol 3-phosphate (IGP) and 5-amino-1-(5-phospho-D-ribosyl)imidazole-4-carboxamide (AICAR), requires two catalytic functions, including the transfer of an amide from L-glutamine, and a cyclization reaction. In prokaryotes, these two catalytic activities are encoded by two genes whose proteins form a complex. In yeast and plants, this conversion is catalyzed by a bifunctional enzyme. 3) like the yeast enzyme but unlike the E. coli enzyme, the plant imidazoleglycerol-phosphate dehydratase is a monofunctional enzyme lacking the histidinol phosphatase activity. In all organisms operating the pathway, the enzyme catalyzing the first step is feedback-inhibited by L-histidine. In plants, the entire pathway is located inside the chloroplast. Plant histidine biosynthesis has been recently reviewed in [PMID 16547652]. The overall level of histidine present in Arabidopsis plants seems to be controlled by the activity of the first enzyme in the pathway because overexpression of either AT1G58080 or AT1G09795 increases the total free histidine content measured in the rosette leaves of Arabidopsis plants. Meanwhile, overexpression of seven downstream genes in the pathway fails to increase the histidine levels [PMID 19486323].
